MapMan bin: Cytoskeleton organisation > nuclear dynamics > nuclear movement > myosin-SUN-WIP adaptor (WIT)
Species: Acer truncatum
Database: MapMan bin assignment (PLAZA 5.0)
Identifier: 20.4.2.2
Parent bin: Cytoskeleton organisation > nuclear dynamics > nuclear movement

Genes assigned to this bin (2):
- Atru.chr11.1521
- Atru.chr8.683
